Lipoprotein biosynthesis (signal peptide cleavage) in Streptomyces mutabilis

Class: Protein modification. Proteins placed by automatic annotation (unreviewed entries).

Other members. Genes: lspA (FM21_07745, A0A086N4C9)
